AGORA2 Bacteroides thetaiotaomicron 7330: Terpenoid backbone biosynthesis
Organism: Bacteroides thetaiotaomicron 7330
13 reactions and 9 genes.

- Glyceraldehyde 3-phosphate + proton + Pyruvate -> Carbon dioxide + 1-deoxy-D-xylulose 5-phosphate in the cytosol. 1-deoxy-D-xylulose 5-phosphate synthase (EC 4.1.3.37), encoded by Bacteroides_thetaiotaomicron_7330__.RAST.CDS.4249 or Bacteroides_thetaiotaomicron_7330__.RAST.CDS.1883. MetaNetX MNXR55306.
- 1-deoxy-D-xylulose 5-phosphate + proton + Nicotinamide adenine dinucleotide phosphate - reduced <-> 2-C-methyl-D-erythritol 4-phosphate + Nicotinamide adenine dinucleotide phosphate in the cytosol. 1-deoxy-D-xylulose reductoisomerase, reversible (EC 1.1.1.267), encoded by Bacteroides_thetaiotaomicron_7330__.RAST.CDS.1064. MetaNetX MNXR1818.
- 2-C-methyl-D-erythritol 4-phosphate + CTP + proton -> 4-(cytidine 5-diphospho)-2-C-methyl-D-erythritol + Diphosphate in the cytosol. 2-C-methyl-D-erythritol 4-phosphate cytidylyltransferase (EC 2.7.7.60), encoded by Bacteroides_thetaiotaomicron_7330__.RAST.CDS.1443 or Bacteroides_thetaiotaomicron_7330__.RAST.CDS.522. MetaNetX MNXR69431.
- 4-(cytidine 5-diphospho)-2-C-methyl-D-erythritol + ATP -> 2-phospho-4-(cytidine 5-diphospho)-2-C-methyl-D-erythritol + ADP + proton in the cytosol. 4-(cytidine 5-diphospho)-2-C-methyl-D-erythritol kinase (EC 2.7.1.148), encoded by Bacteroides_thetaiotaomicron_7330__.RAST.CDS.2213. MetaNetX MNXR1102.
- 2-phospho-4-(cytidine 5-diphospho)-2-C-methyl-D-erythritol -> 2-C-methyl-D-erythritol 2,4-cyclodiphosphate + CMP in the cytosol. 2-C-methyl-D-erythritol 2,4-cyclodiphosphate synthase (EC 4.6.1.12), encoded by Bacteroides_thetaiotaomicron_7330__.RAST.CDS.477. MetaNetX MNXR3474.
- 2-C-methyl-D-erythritol 2,4-cyclodiphosphate + Nicotinamide adenine dinucleotide - reduced -> 1-hydroxy-2-methyl-2-(E)-butenyl 4-diphosphate + Water + Nicotinamide adenine dinucleotide in the cytosol. 2C-methyl-D-erythritol 2,4 cyclodiphosphate dehydratase (EC 1.17.7.1), encoded by Bacteroides_thetaiotaomicron_7330__.RAST.CDS.4517. MetaNetX MNXR55700.
- 1-hydroxy-2-methyl-2-(E)-butenyl 4-diphosphate + proton + Nicotinamide adenine dinucleotide - reduced -> Dimethylallyl diphosphate + Water + Nicotinamide adenine dinucleotide in the cytosol. 1-hydroxy-2-methyl-2-(E)-butenyl 4-diphosphate reductase (dmpp) (EC 1.17.1.2), encoded by Bacteroides_thetaiotaomicron_7330__.RAST.CDS.1004. MetaNetX MNXR68731.
- 1-hydroxy-2-methyl-2-(E)-butenyl 4-diphosphate + proton + Nicotinamide adenine dinucleotide phosphate - reduced <-> Dimethylallyl diphosphate + Water + Nicotinamide adenine dinucleotide phosphate in the cytosol. 4-hydroxy-3-methylbut-2-enyl diphosphate reductase (NADP), reversible (EC 1.17.1.2), encoded by Bacteroides_thetaiotaomicron_7330__.RAST.CDS.1004. MetaNetX MNXR71767.
- 1-hydroxy-2-methyl-2-(E)-butenyl 4-diphosphate + proton + Nicotinamide adenine dinucleotide - reduced -> Water + Isopentenyl diphosphate + Nicotinamide adenine dinucleotide in the cytosol. 1-hydroxy-2-methyl-2-(E)-butenyl 4-diphosphate reductase (ipdp) (EC 1.17.1.2), encoded by Bacteroides_thetaiotaomicron_7330__.RAST.CDS.1004. MetaNetX MNXR55660.
- all-trans-Heptaprenyl diphosphate + Isopentenyl diphosphate -> all-trans-Octaprenyl diphosphate + Diphosphate in the cytosol. all-trans-Heptaprenyltransferase (EC 2.5.1.90), no gene assigned. MetaNetX MNXR74518.
- all-trans-Hexaprenyl diphosphate + Isopentenyl diphosphate -> all-trans-Heptaprenyl diphosphate + Diphosphate in the cytosol. trans-hexaprenyltranstransferase (EC 2.5.1.30), no gene assigned. MetaNetX MNXR69238.
- Farnesyl diphosphate + 3 Isopentenyl diphosphate -> all-trans-Hexaprenyl diphosphate + 3 Diphosphate in the cytosol. Hexaprenyl-pyrophosphate-synthase (EC 2.5.1.83), no gene assigned. MetaNetX MNXR57406.
- 1-hydroxy-2-methyl-2-(E)-butenyl 4-diphosphate + proton + Nicotinamide adenine dinucleotide phosphate - reduced -> Water + Isopentenyl diphosphate + Nicotinamide adenine dinucleotide phosphate in the cytosol. isopentenyl-diphosphateNAD(P)+ oxidoreductase (EC 1.17.1.2), encoded by Bacteroides_thetaiotaomicron_7330__.RAST.CDS.1004. MetaNetX MNXR57060.

Genes: Bacteroides_thetaiotaomicron_7330__.RAST.CDS.2213, Bacteroides_thetaiotaomicron_7330__.RAST.CDS.1004, Bacteroides_thetaiotaomicron_7330__.RAST.CDS.1064, Bacteroides_thetaiotaomicron_7330__.RAST.CDS.4249, Bacteroides_thetaiotaomicron_7330__.RAST.CDS.1883, Bacteroides_thetaiotaomicron_7330__.RAST.CDS.4517, Bacteroides_thetaiotaomicron_7330__.RAST.CDS.477, Bacteroides_thetaiotaomicron_7330__.RAST.CDS.1443, Bacteroides_thetaiotaomicron_7330__.RAST.CDS.522